Sec pathway in Sulfurovum NBC37-1

Genome GCF_000010345.1 (Campylobacterota); 7 of 9 orthologous groups present.

- SecA, Preprotein translocase subunit SecA (COG0653): SUN_RS07695 (WP_012083238.1, 879 aa)
- SecE, Preprotein translocase subunit SecE (COG0690): SUN_RS00670 (WP_011979818.1, 59 aa)
- SecG, Protein translocase subunit SecG (COG1314): SUN_RS00185 (WP_011979731.1, 115 aa)
- SecY, Preprotein translocase subunit SecY (COG0201): SUN_RS12160 (WP_012084117.1, 420 aa)
- Srp, Signal recognition particle GTPase Srp/Ffh (COG0541): SUN_RS01910 (WP_011980060.1, 452 aa)
- FtsY, Signal recognition particle GTPase FtsY (COG0552): SUN_RS03095 (WP_011980289.1, 288 aa)
- YidC, Membrane protein insertase Oxa1/YidC/SpoIIIJ (COG0706): SUN_RS08125 (WP_012083324.1, 539 aa)
Not found in this genome: SecB (COG1952), Oxa1 (COG1422)
